# Fluorobenzoate degradation - Roseiflexus sp. RS-1
KEGG pathway rrs00364
Organism: Roseiflexus sp. RS-1 (Prokaryotes > Bacteria > Chloroflexota > Roseiflexus)
Projected from a reference pathway through KEGG orthologs, so not all of it need apply to this organism.
Class: Metabolism > Xenobiotics biodegradation and metabolism

## Reactions
5-Fluoromuconolactone => 2-Maleylacetate. 5-Fluoromuconolactone + H2O <=> 2-Maleylacetate + Hydrofluoric acid (R08120, EC 3.1.1.45). Catalysed by carboxymethylenebutenolidase: RoseRS_2684.
4-Fluoromuconolactone => 2-Maleylacetate. 4-Fluoromuconolactone + H2O <=> 2-Maleylacetate + Hydrofluoric acid (R08121, EC 3.1.1.45). Catalysed by carboxymethylenebutenolidase: RoseRS_2684.
